Carnitine metabolism in Sinorhizobium alkalisoli

Class: Amine and polyamine metabolism. Proteins placed by automatic annotation (unreviewed entries).

Member: carnitine 3-dehydrogenase (EC 1.1.1.108); betainyl-CoA thioesterase (EC 3.1.2.33). Genes: A8M32_26810 (A0A1E3V3K6)
  carnitine + NAD(+) = 3-dehydrocarnitine + NADH + H(+) [RHEA:19265]
  N,N,N-trimethylglycyl-CoA + H2O = glycine betaine + CoA + H(+) [RHEA:45716]
